putrescine biosynthesis III

Organism: Zea mays CML103
Source: MaizeGDB_E2P2_CML103 E2P2 pathway table (computationally predicted pathway/genome database)

Steps:
1. H2O + L-arginine => urea + L-ornithine (EC 3.5.3.1; ARGINASE-RXN)
   enzyme: arginase, encoded by Zm00021ab426960
2. L-ornithine + H+ => putrescine + CO2 (EC 4.1.1.17; ORNDECARBOX-RXN)
   enzyme: ornithine decarboxylase, encoded by Zm00021ab114360, Zm00021ab325520, Zm00021ab337350

Genes (4): Zm00021ab426960, Zm00021ab114360, Zm00021ab325520, Zm00021ab337350

Identifier: PWY-46
Synonyms: ODC pathway
Pathway class: Putrescine Biosynthesis
Part of: superpathway of polyamine biosynthesis II
Linked pathways: putrescine -> spermidine biosynthesis I
Evidence in the reference record: experimental

Summary (from the reference record of this pathway):
General Backround The polyamines (the most common of which are putrescine, spermidine, and spermine) are a group of positively charged organic polycations that are involved in many biological processes, including binding to nucleic acids, stabilizing membranes, and stimulating several enzymes [PMID 3157043, 4873311, 1409623, 2185470]. While it is clear that polyamines are essential for normal cell growth, we still do not fully understand their specific molecular functions in vivo [PMID 3157043]. putrescine and spermidine are found in all life forms, and spermine is found mostly in eukaryotes. putrescine can be formed either directly from L-ornithine by ornithine decarboxylase (ODC) (see putrescine biosynthesis III) or indirectly from L-arginine by arginine decarboxylase (ADC) (see putrescine biosynthesis I and putrescine biosynthesis II). While the ODC pathway was considered the only mammalian pathway for polyamine biosynthesis, recently the presence of the ADC pathway in mammals has been demonstrated [PMID 11804860, 14738999]. In higher plants the presence of both pathways has been known for some time [PMID 11537482]. In bacteria, both pathways are common, and are often found side by side in the same organism [PMID 3157043]. About This Pathway In the ODC pathway putrescine is generated in a single reaction from L-ornithine by the enzyme ornithine decarboxylase. L-ornithine can be decarboxylated into putrescine for two purposes - either anabolically, for the generation of putrescine as a polyamine on its own, or as a precursor of spermidine, or catabolically, as a carbon and nitrogen source. Catabolic L-ornithine degradation is illustrated in the pathway superpathway of ornithine degradation. Enteric bacteria possess two forms of ornithine decarboxylase, a biosynthetic (or constitutive) form (for example, ornithine decarboxylase, biosynthetic), apparently present in all strains of Escherichia coli, and a biodegradative (or inducible) form (for example, ornithine decarboxylase, degradative), which is present in only some strains of Escherichia coli [PMID 3157043, 1939141]. Other organisms, such as Pseudomonas aeruginosa appear to have only a single ornithine decarboxylase, which is regulated in a complex manner to ensure proper expression for both polyamine biosynthesis and catabolism. Biosynthetic ornithine decarboxylase is inhibited by both putrescine and spermidine, and is activated by GTP and other nucleotides [PMID 4370496]. A synthetic compound, difluoromethylornithine, is a very potent mechanism-based (suicide) irreversible inhibitor of most ornithine decarboxylases, which has attracted much attention [PMID 6421528]. Interestingly, the Escherichia coli K-12 enzyme is completely immune to this inhibitor [PMID 6800359]. The formation of putrescine by the catalytic action of ornithine decarboxylase in Saccharomyces cerevisiae has been determined utilizing null mutants of the encoding gene (Δspe1) which are unable to grow but can be rescued by addition of polyamines to the growth medium [PMID 7929015, 7492339]. The regulation of the ornithine decarboxylase activity in yeast has been proposed to occur via an antizyme-like mechanism which controls the degradation of the enzyme [PMID 11535806].
